Organism: Brevibacillus fortis. Proteins placed by automatic annotation (unreviewed entries).

Sub-pathway: D-glyceraldehyde 3-phosphate and beta-D-fructose 6-phosphate from D-ribose 5-phosphate and D-xylulose 5-phosphate (non-oxidative stage)
Step 2 of 3: transaldolase (EC 2.2.1.2). Genes: fsa (C7R93_15705, A0A2P7V6H1)
  D-sedoheptulose 7-phosphate + D-glyceraldehyde 3-phosphate = D-erythrose 4-phosphate + beta-D-fructose 6-phosphate [RHEA:17053]

Sub-pathway: D-ribulose 5-phosphate from D-glucose 6-phosphate (oxidative stage)
Step 1 of 3: glucose-6-phosphate dehydrogenase (NADP(+)) (EC 1.1.1.49); glucose-6-phosphate dehydrogenase [NAD(P)(+)] (EC 1.1.1.363). Genes: zwf (C7R93_10355, A0A2P7VBI9)
  D-glucose 6-phosphate + NADP(+) = 6-phospho-D-glucono-1,5-lactone + NADPH + H(+) [RHEA:15841]

Pathway: pentose phosphate pathway (carbohydrate degradation) in Brevibacillus fortis.
